Organism: Punica granatum
Source: MapMan bin assignment (PLAZA 5.0)

Genes assigned to this bin (5):
PGR142G1569, PGR142G2319, PGR142G3150, PGR142G3754, PGR142G4391

MapMan bin: Secondary metabolism > terpenoids > cycloartenol biosynthesis > squalene synthase
Identifier: 9.1.5.1
Parent bin: Secondary metabolism > terpenoids > cycloartenol biosynthesis
